Organism: Carica papaya
Source: MapMan bin assignment (PLAZA 5.0)

Genes assigned to this bin (1):
- Cpa.g.sc8.297

MapMan bin: Vesicle trafficking > Golgi-ER retrograde trafficking > protein cargo receptor activities > cargo receptor (ERV-B)
Identifier: 22.2.2.2
Parent bin: Vesicle trafficking > Golgi-ER retrograde trafficking > protein cargo receptor activities
